Organism: Leptospira weilii serovar Ranarum str. ICFT. Proteins placed by automatic annotation (unreviewed entries).

Sub-pathway: glutaryl-CoA from L-lysine
Step 6 of 6: dihydrolipoyllysine-residue succinyltransferase (EC 2.3.1.61). Genes: sucB (LEP1GSC060_1847, N1WD18)
  N(6)-[(R)-dihydrolipoyl]-L-lysyl-[protein] + succinyl-CoA = N(6)-[(R)-S(8)-succinyldihydrolipoyl]-L-lysyl-[protein] + CoA [RHEA:15213]

Pathway: L-lysine degradation via saccharopine pathway (amino-acid degradation) in Leptospira weilii serovar Ranarum str. ICFT.
